Fatty acid degradation - Acinetobacter baumannii MDR-TJ
KEGG pathway abr00071
Organism: Acinetobacter baumannii MDR-TJ (Prokaryotes > Bacteria > other Gammaproteobacteria > Acinetobacter)
Projected from a reference pathway through KEGG orthologs, so not all of it need apply to this organism.
Class: Metabolism > Lipid metabolism

beta-Oxidation (module M00087, complete in this genome):
1) Palmitoyl-CoA => trans-Hexadec-2-enoyl-CoA. Palmitoyl-CoA + FAD <=> trans-Hexadec-2-enoyl-CoA + FADH2 (R01279, EC 1.3.8.7, 1.3.8.8, 1.3.99.-). Catalysed by acyl-CoA dehydrogenase: ABTJ_00487, ABTJ_01725, ABTJ_01763, ABTJ_02040; long-chain-acyl-CoA dehydrogenase: ABTJ_00439, ABTJ_01241; acyl-CoA dehydrogenase: ABTJ_01184.
2) trans-Hexadec-2-enoyl-CoA <=> (S)-3-Hydroxyhexadecanoyl-CoA. (S)-3-Hydroxyhexadecanoyl-CoA <=> trans-Hexadec-2-enoyl-CoA + H2O (R04738, EC 4.2.1.17). Catalysed by enoyl-CoA hydratase: ABTJ_02317, ABTJ_02366, ABTJ_03704; 3-hydroxyacyl-CoA dehydrogenase / enoyl-CoA hydratase / 3-hydroxybutyryl-CoA epimerase: ABTJ_00604; 3-hydroxyacyl-CoA dehydrogenase / enoyl-CoA hydratase / 3-hydroxybutyryl-CoA epimerase / enoyl-CoA isomerase: ABTJ_03469.
3) (S)-3-Hydroxyhexadecanoyl-CoA <=> 3-Oxopalmitoyl-CoA. (S)-3-Hydroxyhexadecanoyl-CoA + NAD+ <=> 3-Oxopalmitoyl-CoA + NADH + H+ (R04737, EC 1.1.1.35). Catalysed by 3-hydroxyacyl-CoA dehydrogenase / enoyl-CoA hydratase / 3-hydroxybutyryl-CoA epimerase: ABTJ_00604; 3-hydroxyacyl-CoA dehydrogenase / enoyl-CoA hydratase / 3-hydroxybutyryl-CoA epimerase / enoyl-CoA isomerase: ABTJ_03469.
4) 3-Oxopalmitoyl-CoA <=> Tetradecanoyl-CoA + Acetyl-CoA. Tetradecanoyl-CoA + Acetyl-CoA <=> CoA + 3-Oxopalmitoyl-CoA (R03991, EC 2.3.1.16). Catalysed by acetyl-CoA acyltransferase: ABTJ_03470.
5) Tetradecanoyl-CoA => trans-Tetradec-2-enoyl-CoA. Tetradecanoyl-CoA + FAD <=> trans-Tetradec-2-enoyl-CoA + FADH2 (R03990, EC 1.3.8.7, 1.3.8.8, 1.3.99.-). Catalysed by acyl-CoA dehydrogenase: ABTJ_00487, ABTJ_01725, ABTJ_01763, ABTJ_02040; long-chain-acyl-CoA dehydrogenase: ABTJ_00439, ABTJ_01241; acyl-CoA dehydrogenase: ABTJ_01184.
6) trans-Tetradec-2-enoyl-CoA <=> (S)-3-Hydroxytetradecanoyl-CoA. (S)-3-Hydroxytetradecanoyl-CoA <=> trans-Tetradec-2-enoyl-CoA + H2O (R04740, EC 4.2.1.17). Catalysed by enoyl-CoA hydratase: ABTJ_02317, ABTJ_02366, ABTJ_03704; 3-hydroxyacyl-CoA dehydrogenase / enoyl-CoA hydratase / 3-hydroxybutyryl-CoA epimerase: ABTJ_00604; 3-hydroxyacyl-CoA dehydrogenase / enoyl-CoA hydratase / 3-hydroxybutyryl-CoA epimerase / enoyl-CoA isomerase: ABTJ_03469.
7) (S)-3-Hydroxytetradecanoyl-CoA <=> 3-Oxotetradecanoyl-CoA. (S)-3-Hydroxytetradecanoyl-CoA + NAD+ <=> 3-Oxotetradecanoyl-CoA + NADH (R04739, EC 1.1.1.35). Catalysed by 3-hydroxyacyl-CoA dehydrogenase / enoyl-CoA hydratase / 3-hydroxybutyryl-CoA epimerase: ABTJ_00604; 3-hydroxyacyl-CoA dehydrogenase / enoyl-CoA hydratase / 3-hydroxybutyryl-CoA epimerase / enoyl-CoA isomerase: ABTJ_03469.
8) 3-Oxotetradecanoyl-CoA <=> Lauroyl-CoA + Acetyl-CoA. Lauroyl-CoA + Acetyl-CoA <=> CoA + 3-Oxotetradecanoyl-CoA (R03858, EC 2.3.1.16). Catalysed by acetyl-CoA acyltransferase: ABTJ_03470.
9) Lauroyl-CoA => 2-trans-Dodecenoyl-CoA. Lauroyl-CoA + FAD <=> 2-trans-Dodecenoyl-CoA + FADH2 (R03857, EC 1.3.8.7, 1.3.8.8, 1.3.99.-). Catalysed by acyl-CoA dehydrogenase: ABTJ_00487, ABTJ_01725, ABTJ_01763, ABTJ_02040; long-chain-acyl-CoA dehydrogenase: ABTJ_00439, ABTJ_01241; acyl-CoA dehydrogenase: ABTJ_01184.
10) 2-trans-Dodecenoyl-CoA <=> (S)-3-Hydroxydodecanoyl-CoA. (S)-3-Hydroxydodecanoyl-CoA <=> 2-trans-Dodecenoyl-CoA + H2O (R04170, EC 4.2.1.17). Catalysed by enoyl-CoA hydratase: ABTJ_02317, ABTJ_02366, ABTJ_03704; 3-hydroxyacyl-CoA dehydrogenase / enoyl-CoA hydratase / 3-hydroxybutyryl-CoA epimerase: ABTJ_00604; 3-hydroxyacyl-CoA dehydrogenase / enoyl-CoA hydratase / 3-hydroxybutyryl-CoA epimerase / enoyl-CoA isomerase: ABTJ_03469.
11) (S)-3-Hydroxydodecanoyl-CoA <=> 3-Oxododecanoyl-CoA. (S)-3-Hydroxydodecanoyl-CoA + NAD+ <=> 3-Oxododecanoyl-CoA + NADH + H+ (R04741, EC 1.1.1.35). Catalysed by 3-hydroxyacyl-CoA dehydrogenase / enoyl-CoA hydratase / 3-hydroxybutyryl-CoA epimerase: ABTJ_00604; 3-hydroxyacyl-CoA dehydrogenase / enoyl-CoA hydratase / 3-hydroxybutyryl-CoA epimerase / enoyl-CoA isomerase: ABTJ_03469.
12) 3-Oxododecanoyl-CoA <=> Decanoyl-CoA + Acetyl-CoA. Decanoyl-CoA + Acetyl-CoA <=> CoA + 3-Oxododecanoyl-CoA (R04742, EC 2.3.1.16). Catalysed by acetyl-CoA acyltransferase: ABTJ_03470.
13) Decanoyl-CoA => trans-Dec-2-enoyl-CoA. Decanoyl-CoA + FAD <=> trans-Dec-2-enoyl-CoA + FADH2 (R04754, EC 1.3.8.7, 1.3.8.8, 1.3.99.-). Catalysed by acyl-CoA dehydrogenase: ABTJ_00487, ABTJ_01725, ABTJ_01763, ABTJ_02040; long-chain-acyl-CoA dehydrogenase: ABTJ_00439, ABTJ_01241; acyl-CoA dehydrogenase: ABTJ_01184.
14) trans-Dec-2-enoyl-CoA <=> (S)-Hydroxydecanoyl-CoA. (S)-Hydroxydecanoyl-CoA <=> trans-Dec-2-enoyl-CoA + H2O (R04744, EC 4.2.1.17). Catalysed by enoyl-CoA hydratase: ABTJ_02317, ABTJ_02366, ABTJ_03704; 3-hydroxyacyl-CoA dehydrogenase / enoyl-CoA hydratase / 3-hydroxybutyryl-CoA epimerase: ABTJ_00604; 3-hydroxyacyl-CoA dehydrogenase / enoyl-CoA hydratase / 3-hydroxybutyryl-CoA epimerase / enoyl-CoA isomerase: ABTJ_03469.
15) (S)-Hydroxydecanoyl-CoA <=> 3-Oxodecanoyl-CoA. Reaction R04743. No gene is listed for this step.
16) 3-Oxodecanoyl-CoA <=> Octanoyl-CoA + Acetyl-CoA. Octanoyl-CoA + Acetyl-CoA <=> CoA + 3-Oxodecanoyl-CoA (R03778, EC 2.3.1.16). Catalysed by acetyl-CoA acyltransferase: ABTJ_03470.
17) Octanoyl-CoA => trans-Oct-2-enoyl-CoA. Octanoyl-CoA + FAD <=> trans-Oct-2-enoyl-CoA + FADH2 (R03777, EC 1.3.8.7, 1.3.8.8, 1.3.99.-). Catalysed by acyl-CoA dehydrogenase: ABTJ_00487, ABTJ_01725, ABTJ_01763, ABTJ_02040; long-chain-acyl-CoA dehydrogenase: ABTJ_00439, ABTJ_01241; acyl-CoA dehydrogenase: ABTJ_01184.
18) trans-Oct-2-enoyl-CoA <=> (S)-3-Hydroxyoctanoyl-CoA. (S)-3-Hydroxyoctanoyl-CoA <=> trans-Oct-2-enoyl-CoA + H2O (R04746, EC 4.2.1.17). Catalysed by enoyl-CoA hydratase: ABTJ_02317, ABTJ_02366, ABTJ_03704; 3-hydroxyacyl-CoA dehydrogenase / enoyl-CoA hydratase / 3-hydroxybutyryl-CoA epimerase: ABTJ_00604; 3-hydroxyacyl-CoA dehydrogenase / enoyl-CoA hydratase / 3-hydroxybutyryl-CoA epimerase / enoyl-CoA isomerase: ABTJ_03469.
19) (S)-3-Hydroxyoctanoyl-CoA <=> 3-Oxooctanoyl-CoA. (S)-3-Hydroxyoctanoyl-CoA + NAD+ <=> 3-Oxooctanoyl-CoA + NADH + H+ (R04745, EC 1.1.1.35). Catalysed by 3-hydroxyacyl-CoA dehydrogenase / enoyl-CoA hydratase / 3-hydroxybutyryl-CoA epimerase: ABTJ_00604; 3-hydroxyacyl-CoA dehydrogenase / enoyl-CoA hydratase / 3-hydroxybutyryl-CoA epimerase / enoyl-CoA isomerase: ABTJ_03469.
20) 3-Oxooctanoyl-CoA <=> Hexanoyl-CoA + Acetyl-CoA. Hexanoyl-CoA + Acetyl-CoA <=> CoA + 3-Oxooctanoyl-CoA (R04747, EC 2.3.1.16). Catalysed by acetyl-CoA acyltransferase: ABTJ_03470.
21) Hexanoyl-CoA => trans-Hex-2-enoyl-CoA. Hexanoyl-CoA + FAD <=> trans-Hex-2-enoyl-CoA + FADH2 (R04751, EC 1.3.8.1, 1.3.8.7, 1.3.8.8, 1.3.99.-). Catalysed by butyryl-CoA dehydrogenase: ABTJ_03705; acyl-CoA dehydrogenase: ABTJ_00487, ABTJ_01725, ABTJ_01763, ABTJ_02040; long-chain-acyl-CoA dehydrogenase: ABTJ_00439, ABTJ_01241; acyl-CoA dehydrogenase: ABTJ_01184.
22) trans-Hex-2-enoyl-CoA <=> (S)-Hydroxyhexanoyl-CoA. (S)-Hydroxyhexanoyl-CoA <=> trans-Hex-2-enoyl-CoA + H2O (R04749, EC 4.2.1.17). Catalysed by enoyl-CoA hydratase: ABTJ_02317, ABTJ_02366, ABTJ_03704; 3-hydroxyacyl-CoA dehydrogenase / enoyl-CoA hydratase / 3-hydroxybutyryl-CoA epimerase: ABTJ_00604; 3-hydroxyacyl-CoA dehydrogenase / enoyl-CoA hydratase / 3-hydroxybutyryl-CoA epimerase / enoyl-CoA isomerase: ABTJ_03469.
23) (S)-Hydroxyhexanoyl-CoA <=> 3-Oxohexanoyl-CoA. (S)-Hydroxyhexanoyl-CoA + NAD+ <=> 3-Oxohexanoyl-CoA + NADH + H+ (R04748, EC 1.1.1.35). Catalysed by 3-hydroxyacyl-CoA dehydrogenase / enoyl-CoA hydratase / 3-hydroxybutyryl-CoA epimerase: ABTJ_00604; 3-hydroxyacyl-CoA dehydrogenase / enoyl-CoA hydratase / 3-hydroxybutyryl-CoA epimerase / enoyl-CoA isomerase: ABTJ_03469.
24) 3-Oxohexanoyl-CoA <=> Butanoyl-CoA + Acetyl-CoA. Acetyl-CoA + Butanoyl-CoA <=> CoA + 3-Oxohexanoyl-CoA (R01177, EC 2.3.1.16, 2.3.1.9). Catalysed by acetyl-CoA C-acetyltransferase: ABTJ_00605, ABTJ_00614, ABTJ_01487, ABTJ_01941; acetyl-CoA acyltransferase: ABTJ_03470.
25) Butanoyl-CoA => Crotonoyl-CoA. Butanoyl-CoA + FAD <=> FADH2 + Crotonoyl-CoA (R01175, EC 1.3.8.1, 1.3.8.7, 1.3.99.-). Catalysed by butyryl-CoA dehydrogenase: ABTJ_03705; acyl-CoA dehydrogenase: ABTJ_00487, ABTJ_01725, ABTJ_01763, ABTJ_02040; acyl-CoA dehydrogenase: ABTJ_01184.
26) Crotonoyl-CoA <=> (S)-3-Hydroxybutanoyl-CoA. (S)-3-Hydroxybutanoyl-CoA <=> Crotonoyl-CoA + H2O (R03026, EC 4.2.1.17). Catalysed by enoyl-CoA hydratase: ABTJ_02317, ABTJ_02366, ABTJ_03704; 3-hydroxyacyl-CoA dehydrogenase / enoyl-CoA hydratase / 3-hydroxybutyryl-CoA epimerase: ABTJ_00604; 3-hydroxyacyl-CoA dehydrogenase / enoyl-CoA hydratase / 3-hydroxybutyryl-CoA epimerase / enoyl-CoA isomerase: ABTJ_03469.
27) (S)-3-Hydroxybutanoyl-CoA <=> Acetoacetyl-CoA. (S)-3-Hydroxybutanoyl-CoA + NAD+ <=> Acetoacetyl-CoA + NADH + H+ (R01975, EC 1.1.1.35). Catalysed by 3-hydroxyacyl-CoA dehydrogenase / enoyl-CoA hydratase / 3-hydroxybutyryl-CoA epimerase: ABTJ_00604; 3-hydroxyacyl-CoA dehydrogenase / enoyl-CoA hydratase / 3-hydroxybutyryl-CoA epimerase / enoyl-CoA isomerase: ABTJ_03469.
28) Acetoacetyl-CoA <=> Acetyl-CoA. 2 Acetyl-CoA <=> CoA + Acetoacetyl-CoA (R00238, EC 2.3.1.16, 2.3.1.9). Catalysed by acetyl-CoA C-acetyltransferase: ABTJ_00605, ABTJ_00614, ABTJ_01487, ABTJ_01941; acetyl-CoA acyltransferase: ABTJ_03470.

Further reactions:
* Hexadecanoic acid <=> Palmitoyl-CoA. ATP + Hexadecanoic acid + CoA <=> AMP + Palmitoyl-CoA + Diphosphate (R01280, EC 6.2.1.3). Catalysed by long-chain-fatty-acid---CoA ligase: ABTJ_03608.
* (S)-3-Hydroxybutanoyl-CoA <=> (R)-3-Hydroxybutanoyl-CoA (R03276, EC 5.1.2.3). Catalysed by 3-hydroxyacyl-CoA dehydrogenase / enoyl-CoA hydratase / 3-hydroxybutyryl-CoA epimerase: ABTJ_00604; 3-hydroxyacyl-CoA dehydrogenase / enoyl-CoA hydratase / 3-hydroxybutyryl-CoA epimerase / enoyl-CoA isomerase: ABTJ_03469.
* Glutaryl-CoA => Crotonoyl-CoA. Glutaryl-CoA + FAD <=> FADH2 + Crotonoyl-CoA + CO2 (R02487, EC 1.3.8.6). Catalysed by glutaryl-CoA dehydrogenase: ABTJ_03111.
* cis,cis-3,6-Dodecadienoyl-CoA <=> trans,cis-Lauro-2,6-dienoyl-CoA (R04756, EC 5.3.3.8). Catalysed by 3-hydroxyacyl-CoA dehydrogenase / enoyl-CoA hydratase / 3-hydroxybutyryl-CoA epimerase / enoyl-CoA isomerase: ABTJ_03469.
* Primary alcohol <=> Aldehyde. Primary alcohol + NAD+ <=> Aldehyde + NADH + H+ (R00623, EC 1.1.1.1). Catalysed by S-(hydroxymethyl)glutathione dehydrogenase / alcohol dehydrogenase: ABTJ_01898, ABTJ_p2068; alcohol dehydrogenase: ABTJ_01445.
* Aldehyde <=> Fatty acid. Aldehyde + NAD+ + H2O <=> Fatty acid + NADH + H+ (R00631, EC 1.2.1.3). Catalysed by aldehyde dehydrogenase (NAD+): ABTJ_01104.
* Fatty acid => omega-Hydroxy fatty acid. Fatty acid + Oxygen + 2 Reduced rubredoxin + 2 H+ <=> omega-Hydroxy fatty acid + 2 Oxidized rubredoxin + H2O (R01347, EC 1.14.15.3). Catalysed by alkane 1-monooxygenase: ABTJ_02041.
* Oxidized rubredoxin => Reduced rubredoxin. 2 Reduced rubredoxin + NAD+ + H+ <=> 2 Oxidized rubredoxin + NADH (R02000, EC 1.18.1.1, 1.18.1.3). Catalysed by 3-phenylpropionate/trans-cinnamate dioxygenase ferredoxin reductase component: ABTJ_02860; rubredoxin---NAD+ reductase: ABTJ_01105, ABTJ_02817.
* Reduced rubredoxin + Alkane => Primary alcohol + Oxidized rubredoxin. Alkane + 2 Reduced rubredoxin + Oxygen + 2 H+ <=> 2 Oxidized rubredoxin + Primary alcohol + H2O (R02281, EC 1.14.15.3). Catalysed by alkane 1-monooxygenase: ABTJ_02041.

Modules complete in this genome:
* beta-Oxidation, acyl-CoA synthesis (M00086)
* beta-Oxidation (M00087)
